Organism: Nitrospira japonica. Proteins placed by automatic annotation (unreviewed entries).

Sub-pathway: S-methyl-5-thio-alpha-D-ribose 1-phosphate from S-methyl-5'-thioadenosine (phosphorylase route)
Step 1 of 1: S-methyl-5'-thioadenosine phosphorylase (EC 2.4.2.28). Genes: mtnP (NSJP_0178, A0A1W1I016)
  S-methyl-5'-thioadenosine + phosphate = 5-(methylsulfanyl)-alpha-D-ribose 1-phosphate + adenine [RHEA:11852]

Sub-pathway: L-methionine from S-methyl-5-thio-alpha-D-ribose 1-phosphate
Step 1 of 6: S-methyl-5-thioribose-1-phosphate isomerase (EC 5.3.1.23). Genes: mtnA (NSJP_3565, A0A1W1I9R5)
  5-(methylsulfanyl)-alpha-D-ribose 1-phosphate = 5-(methylsulfanyl)-D-ribulose 1-phosphate [RHEA:19989]

Pathway: L-methionine biosynthesis via salvage pathway (amino-acid biosynthesis) in Nitrospira japonica.
